Glycolysis in Aspergillus tamarii

Class: Carbohydrate degradation. Proteins placed by automatic annotation (unreviewed entries).

Sub-pathway: D-glyceraldehyde 3-phosphate and glycerone phosphate from D-glucose
Step 1 of 4: hexokinase (EC 2.7.1.1). Genes: BDV40DRAFT_278286 (A0A5N6UFS3)
  a D-hexose + ATP = a D-hexose 6-phosphate + ADP + H(+) [RHEA:22740]
  D-fructose + ATP = D-fructose 6-phosphate + ADP + H(+) [RHEA:16125]
Step 2 of 4: glucose-6-phosphate isomerase (EC 5.3.1.9). Genes: pgi (BDV40DRAFT_22841, A0A5N6UIN0)
  alpha-D-glucose 6-phosphate = beta-D-fructose 6-phosphate [RHEA:11816]
Step 3 of 4: 6-phosphofructokinase (EC 2.7.1.11). Genes: BDV40DRAFT_253916 (A0A5N6V7H6), BDV40DRAFT_96150 (A0A5N6VB95)
  beta-D-fructose 6-phosphate + ATP = beta-D-fructose 1,6-bisphosphate + ADP + H(+) [RHEA:16109]
Step 4 of 4: fructose-bisphosphate aldolase (EC 4.1.2.13). Genes: BDV40DRAFT_304228 (A0A5N6UIE7), BDV40DRAFT_290616 (A0A5N6UML8), BDV40DRAFT_267644 (A0A5N6US82), BDV40DRAFT_310917 (A0A5N6V0Q6), BDV40DRAFT_310125 (A0A5N6VB45), BDV40DRAFT_294462 (A0A5N6VCU0)
  beta-D-fructose 1,6-bisphosphate = D-glyceraldehyde 3-phosphate + dihydroxyacetone phosphate [RHEA:14729]

Sub-pathway: D-glyceraldehyde 3-phosphate from glycerone phosphate
Step 1 of 1: triose-phosphate isomerase (EC 5.3.1.1). Genes: BDV40DRAFT_216960 (A0A5N6UNU1), BDV40DRAFT_312601 (A0A5N6UVQ1)
  D-glyceraldehyde 3-phosphate = dihydroxyacetone phosphate [RHEA:18585]

Sub-pathway: pyruvate from D-glyceraldehyde 3-phosphate
Step 1 of 5: glyceraldehyde-3-phosphate dehydrogenase (NAD(P)(+)) (phosphorylating) (EC 1.2.1.59). Genes: BDV40DRAFT_289811 (A0A5N6UQF5)
  D-glyceraldehyde 3-phosphate + phosphate + NADP(+) = (2R)-3-phospho-glyceroyl phosphate + NADPH + H(+) [RHEA:10296]
Step 1 of 5: glyceraldehyde-3-phosphate dehydrogenase (phosphorylating) (EC 1.2.1.12); glyceraldehyde-3-phosphate dehydrogenase (NAD(P)(+)) (phosphorylating) (EC 1.2.1.59). Genes: BDV40DRAFT_261517 (A0A5N6UZ89), BDV40DRAFT_296048 (A0A5N6V7N9)
  D-glyceraldehyde 3-phosphate + phosphate + NAD(+) = (2R)-3-phospho-glyceroyl phosphate + NADH + H(+) [RHEA:10300]
Step 3 of 5: phosphoglycerate mutase (2,3-diphosphoglycerate-dependent) (EC 5.4.2.11); phosphoglycerate mutase (2,3-diphosphoglycerate-independent) (EC 5.4.2.12). Genes: BDV40DRAFT_156301 (A0A5N6UVQ3)
  (2R)-2-phosphoglycerate = (2R)-3-phosphoglycerate [RHEA:15901]
Step 4 of 5: phosphopyruvate hydratase (EC 4.2.1.11). Genes: BDV40DRAFT_287954 (A0A5N6UXM0)
  (2R)-2-phosphoglycerate = phosphoenolpyruvate + H2O [RHEA:10164]
Step 5 of 5: pyruvate kinase (EC 2.7.1.40). Genes: BDV40DRAFT_303132 (A0A5N6UM60)
  pyruvate + ATP = phosphoenolpyruvate + ADP + H(+) [RHEA:18157]

Not placed at a step:
Other members. Genes: BDV40DRAFT_60990 (A0A5N6UEP8), BDV40DRAFT_279235 (A0A5N6UES2), BDV40DRAFT_305176 (A0A5N6UFK5), BDV40DRAFT_300503 (A0A5N6UUJ3), BDV40DRAFT_296843 (A0A5N6V535)
